GDP-L-fucose biosynthesis via de novo pathway in Rarobacter incanus

Class: Nucleotide-sugar biosynthesis. Proteins placed by automatic annotation (unreviewed entries).

Sub-pathway: GDP-L-fucose from GDP-alpha-D-mannose
Step 2 of 2: GDP-L-fucose synthase (EC 1.1.1.271). Genes: fcl (FB389_0370, A0A542SM78)
  GDP-beta-L-fucose + NADP(+) = GDP-4-dehydro-alpha-D-rhamnose + NADPH + H(+) [RHEA:18885]
